# Cytoskeleton organisation > microtubular network > alpha-beta-Tubulin heterodimer

Organism: Lupinus albus
Source: MapMan bin assignment (PLAZA 5.0)

Cytoskeleton organisation > microtubular network > alpha-beta-Tubulin heterodimer > component alpha-Tubulin (9):
- Lalb_Chr13g0295081
- Lalb_Chr02g0157191
- Lalb_Chr02g0144891
- Lalb_Chr12g0205221
- Lalb_Chr24g0403111
- Lalb_Chr21g0307991
- Lalb_Chr11g0064691
- Lalb_Chr09g0329391
- Lalb_Chr16g0379071

Cytoskeleton organisation > microtubular network > alpha-beta-Tubulin heterodimer > component beta-Tubulin (16):
- Lalb_Chr02g0141071
- Lalb_Chr05g0211811
- Lalb_Chr05g0221681
- Lalb_Chr06g0161151
- Lalb_Chr07g0189011
- Lalb_Chr09g0321011
- Lalb_Chr13g0291341
- Lalb_Chr14g0365641
- Lalb_Chr14g0369921
- Lalb_Chr15g0088851
- Lalb_Chr18g0058111
- Lalb_Chr19g0130801
- Lalb_Chr21g0305061
- Lalb_Chr22g0354311
- Lalb_Chr22g0357771
- Lalb_Chr24g0398701

Identifier: 20.1.1
Parent bin: Cytoskeleton organisation > microtubular network
Child terms with annotated genes: Cytoskeleton organisation > microtubular network > alpha-beta-Tubulin heterodimer > component alpha-Tubulin (9); Cytoskeleton organisation > microtubular network > alpha-beta-Tubulin heterodimer > component beta-Tubulin (16)
